One subsystem of Gut microbiome atlas model msp_1172, a genome-scale metabolic model of unclassified Christensenellaceae-Catabacteriaceae (metagenomic species pangenome msp_1172): 10 reactions.
The model file names no subsystems; reactions are grouped by the subsystem or pathway that their identifiers have in BiGG, VMH, KEGG or MetaCyc, so a group may be only a fragment of its pathway.

reaction | equation | compartment | EC | gene rule | PMID
Glycerol:NAD+ oxidoreductase | NADH + H+ + D-Glyceraldehyde => NAD + Glycerol | cytosol | 1.1.1.1, 1.1.1.2, 1.1.1.21, 1.1.1.72 | - | -
ATP:glycerol 3-phosphotransferase | ATP + Glycerol => ADP + Glycerol-3-phosphate | cytosol | 2.7.1.30 | - | -
acyl-CoA:sn-glycerol-3-phosphate 1-O-acyltransferase | Glycerol-3-phosphate + Acyl-CoA => CoA + 1-Acyl-sn-glycerol 3-phosphate | cytosol | 2.3.1.15 | - | -
Glycerol:NADP+ oxidoreductase | NADPH + H+ + D-Glyceraldehyde => NADP + Glycerol | cytosol | 1.1.1.1, 1.1.1.2, 1.1.1.21, 1.1.1.72 | - | -
Glycerol-ester acylhydrolase | H2O + Glyceride => Carboxylic acid + H+ + Glycerol | cytosol | 3.1.1.23, 3.1.1.79 | - | -
ATP:1,2-diacylglycerol 3-phosphotransferase | ATP + 1,2-Diacyl-sn-glycerol => ADP + 1,2-diacyl-sn-glycerol 3-phosphate | cytosol | 2.7.1.107 | - | -
UDPglucose:1,2-diacylglycerol 3-D-glucosyltransferase | UDP-glucose + 1,2-Diacyl-sn-glycerol <=> UDP + Glcbeta1->3acyl2Gro | cytosol | 2.4.1.157 | - | -
Diglucosyl diacylglycerol synthase | UDP-glucose + Glcbeta1->3acyl2Gro <=> UDP + Diglucosyl-diacylglycerol | cytosol | 2.4.1.- | - | -
Phosphatidylglycerol:membrane-derived-oligosaccharide-D-glucose | Phosphatidylglycerol + Diglucosyl-diacylglycerol <=> 1,2-Diacyl-sn-glycerol + Glycerophosphoglycoglycerolipid | cytosol | 2.7.8.20 | - | -
UDPgalactose:1,2-diacylglycerol 3-beta-D-galactosyltransferase | UDP-galactose + 1,2-Diacyl-sn-glycerol <=> UDP + MGDG | cytosol | 2.4.1.46 | - | -

Subsystem: Glycerolipid metabolism